Hexose metabolism in Urbifossiella limnaea

Class: Carbohydrate metabolism. Proteins placed by automatic annotation (unreviewed entries).

Member: aldose 1-epimerase (EC 5.1.3.3). Genes: mro (ETAA1_41850, A0A517XXH6)
  alpha-D-glucose = beta-D-glucose [RHEA:10264]
